Riboflavin biosynthesis in Flavobacterium hercynium

Class: Cofactor biosynthesis. Proteins placed by automatic annotation (unreviewed entries).

Sub-pathway: 2-hydroxy-3-oxobutyl phosphate from D-ribulose 5-phosphate
Step 1 of 1: 3,4-dihydroxy-2-butanone-4-phosphate synthase (EC 4.1.99.12). Genes: ribB (B0A66_12565, A0A226H977), ribB (B0A66_06215, A0A226HHT2)
  D-ribulose 5-phosphate = (2S)-2-hydroxy-3-oxobutyl phosphate + formate + H(+) [RHEA:18457]

Sub-pathway: 5-amino-6-(D-ribitylamino)uracil from GTP
Step 2 of 4: diaminohydroxyphosphoribosylaminopyrimidine deaminase (EC 3.5.4.26); 5-amino-6-(5-phosphoribosylamino)uracil reductase (EC 1.1.1.193). Genes: B0A66_20315 (A0A226GSV8)
  2,5-diamino-6-hydroxy-4-(5-phosphoribosylamino)-pyrimidine + H2O + H(+) = 5-amino-6-(5-phospho-D-ribosylamino)uracil + NH4(+) [RHEA:21868]
  5-amino-6-(5-phospho-D-ribitylamino)uracil + NADP(+) = 5-amino-6-(5-phospho-D-ribosylamino)uracil + NADPH + H(+) [RHEA:17845]

Sub-pathway: riboflavin from 2-hydroxy-3-oxobutyl phosphate and 5-amino-6-(D-ribitylamino)uracil
Step 1 of 2: 6,7-dimethyl-8-ribityllumazine synthase (EC 2.5.1.78). Genes: ribH (B0A66_09455, A0A226HF69)
  (2S)-2-hydroxy-3-oxobutyl phosphate + 5-amino-6-(D-ribitylamino)uracil = 6,7-dimethyl-8-(1-D-ribityl)lumazine + phosphate + 2 H2O + H(+) [RHEA:26152]
